Peptidoglycan biosynthesis in Oryzisolibacter propanilivorax

Class: Cell wall biogenesis. Proteins placed by automatic annotation (unreviewed entries).

Member: D-alanine--D-alanine ligase (EC 6.3.2.4). Genes: ddl (SAMN05428957_103417, A0A1G9RQE1)
  2 D-alanine + ATP = D-alanyl-D-alanine + ADP + phosphate + H(+) [RHEA:11224]
Member: UDP-N-acetylmuramate dehydrogenase (EC 1.3.1.98). Genes: murB (SAMN05428957_10550, A0A1G9SNU3)
  UDP-N-acetyl-alpha-D-muramate + NADP(+) = UDP-N-acetyl-3-O-(1-carboxyvinyl)-alpha-D-glucosamine + NADPH + H(+) [RHEA:12248]
Member: glutamate racemase (EC 5.1.1.3). Genes: murI (SAMN05428957_10197, A0A1G9NZR7)
  L-glutamate = D-glutamate [RHEA:12813]
Member: UDP-N-acetylmuramoyl-L-alanine--D-glutamate ligase (EC 6.3.2.9). Genes: murD (SAMN05428957_103421, A0A1G9RQG0)
  UDP-N-acetyl-alpha-D-muramoyl-L-alanine + D-glutamate + ATP = UDP-N-acetyl-alpha-D-muramoyl-L-alanyl-D-glutamate + ADP + phosphate + H(+) [RHEA:16429]
Member: UDP-N-acetylmuramate--L-alanine ligase (EC 6.3.2.8). Genes: murC (SAMN05428957_103418, A0A1G9RS38)
  UDP-N-acetyl-alpha-D-muramate + L-alanine + ATP = UDP-N-acetyl-alpha-D-muramoyl-L-alanine + ADP + phosphate + H(+) [RHEA:23372]
Member: UDP-N-acetylmuramoyl-L-alanyl-D-glutamate--2,6-diaminopimelate ligase (EC 6.3.2.13). Genes: murE (SAMN05428957_103424, A0A1G9RR29)
  UDP-N-acetyl-alpha-D-muramoyl-L-alanyl-D-glutamate + meso-2,6-diaminopimelate + ATP = UDP-N-acetyl-alpha-D-muramoyl-L-alanyl-gamma-D-glutamyl-meso-2,6-diaminopimelate + ADP + phosphate + H(+) [RHEA:23676]
Member: peptidoglycan glycosyltransferase (EC 2.4.99.28). Genes: SAMN05428957_101416 (A0A1G9PH79), mtgA (SAMN05428957_103392, A0A1G9RNL2), mrdB (SAMN05428957_103397, A0A1G9RNR0), ftsW (SAMN05428957_103420, A0A1G9RQB5), SAMN05428957_106159 (A0A1G9TJ31), SAMN05428957_11264 (A0A1G9VEM4)
  [GlcNAc-(1->4)-Mur2Ac(oyl-L-Ala-gamma-D-Glu-L-Lys-D-Ala-D-Ala)](n)-di-trans,octa-cis-undecaprenyl diphosphate + beta-D-GlcNAc-(1->4)-Mur2Ac(oyl-L-Ala-gamma-D-Glu-L-Lys-D-Ala-D-Ala)-di-trans,octa-cis-undecaprenyl diphosphate = [GlcNAc-(1->4)-Mur2Ac(oyl-L-Ala-gamma-D-Glu-L-Lys-D-Ala-D-Ala)](n+1)-di-trans,octa-cis-undecaprenyl diphosphate + di-trans,octa-cis-undecaprenyl diphosphate + H(+) [RHEA:23708]
Member: UDP-N-acetylmuramoyl-tripeptide--D-alanyl-D-alanine ligase (EC 6.3.2.10). Genes: murF (SAMN05428957_103423, A0A1G9RSE1)
  D-alanyl-D-alanine + UDP-N-acetyl-alpha-D-muramoyl-L-alanyl-gamma-D-glutamyl-meso-2,6-diaminopimelate + ATP = UDP-N-acetyl-alpha-D-muramoyl-L-alanyl-gamma-D-glutamyl-meso-2,6-diaminopimeloyl-D-alanyl-D-alanine + ADP + phosphate + H(+) [RHEA:28374]
Member: phospho-N-acetylmuramoyl-pentapeptide-transferase (EC 2.7.8.13). Genes: mraY (SAMN05428957_103422, A0A1G9RSB8)
  UDP-N-acetyl-alpha-D-muramoyl-L-alanyl-gamma-D-glutamyl-meso-2,6-diaminopimeloyl-D-alanyl-D-alanine + di-trans,octa-cis-undecaprenyl phosphate = di-trans,octa-cis-undecaprenyl diphospho-N-acetyl-alpha-D-muramoyl-L-alanyl-D-glutamyl-meso-2,6-diaminopimeloyl-D-alanyl-D-alanine + UMP [RHEA:28386]
Member: undecaprenyldiphospho-muramoylpentapeptide beta-N-acetylglucosaminyltransferase (EC 2.4.1.227). Genes: murG (SAMN05428957_103419, A0A1G9RQ81)
  di-trans,octa-cis-undecaprenyl diphospho-N-acetyl-alpha-D-muramoyl-L-alanyl-D-glutamyl-meso-2,6-diaminopimeloyl-D-alanyl-D-alanine + UDP-N-acetyl-alpha-D-glucosamine = di-trans,octa-cis-undecaprenyl diphospho-[N-acetyl-alpha-D-glucosaminyl-(1->4)]-N-acetyl-alpha-D-muramoyl-L-alanyl-D-glutamyl-meso-2,6-diaminopimeloyl-D-alanyl-D-alanine + UDP + H(+) [RHEA:31227]
Other members. Genes: SAMN05428957_102292 (A0A1G9QG04), mrdA (SAMN05428957_102521, A0A1G9QS59), SAMN05428957_102547 (A0A1G9QT65), ftsI (SAMN05428957_103425, A0A1G9RQW0), murJ (SAMN05428957_107100, A0A1G9U0B2), SAMN05428957_11174 (A0A1G9V6W1)
